One subsystem of Alcaligenes sp. CHO6 (Dengtongchu/Genome-metabolic-model), a genome-scale metabolic model of Alcaligenes sp. CHO6: 56 reactions and 3 genes.
The model file names no subsystems; reactions are grouped by the subsystem or pathway that their identifiers have in BiGG, VMH, KEGG or MetaCyc, so a group may be only a fragment of its pathway.

- (R)-3-Hydroxyoctanoyl-[acyl-carrier protein] + CoA ⇌ Acyl carrier protein + (R)-Hydroxyoctanoyl-CoA in the cytosol. 3 Hydroxyacyl ACPCoA Transacylase, encoded by WP_003803951.1.
- (R)-Hydroxyoctanoyl-CoA ⇌ H2O + Trans-Oct-2-enoyl-CoA in the cytosol. 3 hydroxyacyl Coa dehydratase   3R  3 hydroxyoctanoyl CoA, no gene assigned.
- (R)-Hydroxyoctanoyl-CoA + H2O → 3 hydroxyoctanoic acid + CoA + H+ in the cytosol. R hydroxy acyl CoA thioesterase  C80, no gene assigned.
- 3 hydroxyoctanoic acid + ATP + CoA → (R)-Hydroxyoctanoyl-CoA + AMP + Diphosphate in the cytosol. R 3 Hydroxyacid Acyl CoA Synthetase  C80, encoded by WP_336580015.1.
- 3-Oxooctanoyl-CoA + H+ + NADPH ⇌ (R)-Hydroxyoctanoyl-CoA + NADP+ in the cytosol. 3R  3 Hydroxyacyl CoANADP oxidoreductase (EC 1.1.1.36), encoded by WP_003802477.1.
- 3 hydroxydecanoic acid + ATP + CoA → (R)-Hydroxydecanoyl-CoA + AMP + Diphosphate in the cytosol. R 3 Hydroxyacid Acyl CoA Synthetase  C100, encoded by WP_336580015.1.
- 3-Oxodecanoyl-CoA + H+ + NADPH ⇌ (R)-Hydroxydecanoyl-CoA + NADP+ in the cytosol. 3R  3 Hydroxyacyl CoANADP oxidoreductase (EC 1.1.1.36), encoded by WP_003802477.1.
- 3 Hydroxydodecanoic acid + ATP + CoA → (R)-3-Hydroxydodecanoyl-CoA + AMP + Diphosphate in the cytosol. R 3 Hydroxyacid Acyl CoA Synthetase  C120, encoded by WP_336580015.1.
- 3-Oxododecanoyl-CoA + H+ + NADPH ⇌ (R)-3-Hydroxydodecanoyl-CoA + NADP+ in the cytosol. R  Hydroxyacyl CoANADP oxidoreductase, encoded by WP_003802477.1.
- 3 Hydroxydodecanoic 5 en acid + ATP + CoA → (R)-Hydroxydodecanoyl-5-en-CoA + AMP + Diphosphate in the cytosol. R 3 Hydroxyacid Acyl CoA Synthetase  C121, encoded by WP_336580015.1.
- 3 oxo 5Z dodedecenyl CoA + H+ + NADPH ⇌ (R)-Hydroxydodecanoyl-5-en-CoA + NADP+ in the cytosol. R  Hydroxyacyl CoANADP oxidoreductase, encoded by WP_003802477.1.
- 3 Hydroxydodecanoic 6 en acid + ATP + CoA → 3 hydroxy 6Z dodedecenyl CoA + AMP + Diphosphate in the cytosol. R 3 Hydroxyacid Acyl CoA Synthetase  C121d6, encoded by WP_336580015.1.
- 3 oxo 6Z dodedecenyl CoA + H+ + NADPH ⇌ 3 hydroxy 6Z dodedecenyl CoA + NADP+ in the cytosol. R  Hydroxyacyl CoANADP oxidoreductase, encoded by WP_003802477.1.
- 3 Hydroxytetradecanoic acid + ATP + CoA → (R)-3-hydroxytetradecanoyl-coa + AMP + Diphosphate in the cytosol. R 3 Hydroxyacid Acyl CoA Synthetase  C140, encoded by WP_336580015.1.
- 3-Oxotetradecanoyl-CoA + H+ + NADPH ⇌ (R)-3-hydroxytetradecanoyl-coa + NADP+ in the cytosol. 3R  3 Hydroxyacyl CoANADP oxidoreductase (EC 1.1.1.36), encoded by WP_003802477.1.
- 3 hydroxy cis myristol 7 en + ATP + CoA → (R)-3-hydroxy-cis-myristol-7-eoyl-CoA + AMP + Diphosphate in the cytosol. R 3 Hydroxyacid Acyl CoA Synthetase  C141, encoded by WP_336580015.1.
- 3 oxo 7Z tetradecenyl CoA + H+ + NADPH ⇌ (R)-3-hydroxy-cis-myristol-7-eoyl-CoA + NADP+ in the cytosol. R  Hydroxyacyl CoANADP oxidoreductase, encoded by WP_003802477.1.
- 3 hydroxy 5Z tetradecenic acid + ATP + CoA → 3 hydroxy 5Z tetradecenyl CoA + AMP + Diphosphate in the cytosol. R 3 Hydroxyacid Acyl CoA Synthetase  C141, encoded by WP_336580015.1.
- 3 oxo 5Z tetradecenyl CoA + H+ + NADPH ⇌ 3 hydroxy 5Z tetradecenyl CoA + NADP+ in the cytosol. R  Hydroxyacyl CoANADP oxidoreductase, encoded by WP_003802477.1.
- 3 hydroxy 5Z 8Z tetradecedienic acid + ATP + CoA → 3 hydroxy 5Z 8Z tetradecedienyl CoA + AMP + Diphosphate in the cytosol. R 3 Hydroxyacid Acyl CoA Synthetase  C142, encoded by WP_336580015.1.
- 3 oxo 5Z 8Z tetradec dienyl CoA + H+ + NADPH ⇌ 3 hydroxy 5Z 8Z tetradecedienyl CoA + NADP+ in the cytosol. R  Hydroxyacyl CoANADP oxidoreductase, encoded by WP_003802477.1.
- ATP + (R)-3-Hydroxybutanoate + CoA → (R)-3-Hydroxybutyryl-CoA + AMP + Diphosphate in the cytosol. R 3 Hydroxyacid Acyl CoA Synthetase  C40, encoded by WP_336580015.1.
- 3 hydroxyhexanoic acid + ATP + CoA → (R)-Hydroxyhexanoyl-CoA + AMP + Diphosphate in the cytosol. R 3 Hydroxyacid Acyl CoA Synthetase  C60, encoded by WP_336580015.1.
- 3-Oxohexanoyl-CoA + H+ + NADPH ⇌ (R)-Hydroxyhexanoyl-CoA + NADP+ in the cytosol. 3R  3 Hydroxyacyl CoANADP oxidoreductase (EC 1.1.1.36), encoded by WP_003802477.1.
- 3 hydroxyheptanoic acid + ATP + CoA → 3 Hydroxyheptanoyl CoA + AMP + Diphosphate in the cytosol. R 3 Hydroxyacid Acyl CoA Synthetase  C70, encoded by WP_336580015.1.
- 3 oxoheptanoyl CoA + H+ + NADPH ⇌ 3 Hydroxyheptanoyl CoA + NADP+ in the cytosol. 3R  3 Hydroxyacyl CoANADP oxidoreductase, encoded by WP_003802477.1.
- 3 hydroxynonanoic acid + ATP + CoA → 3 Hydroxynonanoyl CoA + AMP + Diphosphate in the cytosol. R 3 Hydroxyacid Acyl CoA Synthetase  C90, encoded by WP_336580015.1.
- 3 Oxononanoyl CoA + H+ + NADPH ⇌ 3 Hydroxynonanoyl CoA + NADP+ in the cytosol. 3R  3 Hydroxyacyl CoANADP oxidoreductase, encoded by WP_003802477.1.
- 3 Hydroxy 10 phenyldecanoic acid + ATP + CoA → 3 Hydroxyphenyldecanoyl CoA + AMP + Diphosphate in the cytosol. R 3 Hydroxyacid Acyl CoA Synthetase  Phenyl C100, encoded by WP_336580015.1.
- 3 Oxophenyldecanoyl CoA + H+ + NADPH ⇌ 3 Hydroxyphenyldecanoyl CoA + NADP+ in the cytosol. R  Hydroxyacyl CoANADP oxidoreductase, encoded by WP_003802477.1.
- 3 Hydroxyphenylbutanoic acid + ATP + CoA → 3 Hydroxyphenylbutanoyl CoA + AMP + Diphosphate in the cytosol. R 3 Hydroxyacid Acyl CoA Synthetase  Phenyl C40, encoded by WP_336580015.1.
- 3 Oxophenylbutanoyl CoA + H+ + NADPH ⇌ 3 Hydroxyphenylbutanoyl CoA + NADP+ in the cytosol. R  Hydroxyacyl CoANADP oxidoreductase, encoded by WP_003802477.1.
- 3 Hydroxy 5 phenylpentanoic acic + ATP + CoA → 3 Hydroxyphenylpentanoyl CoA + AMP + Diphosphate in the cytosol. R 3 Hydroxyacid Acyl CoA Synthetase  Phenyl C50, encoded by WP_336580015.1.
- 3 Oxophenylpentanoyl CoA + H+ + NADPH ⇌ 3 Hydroxyphenylpentanoyl CoA + NADP+ in the cytosol. R  Hydroxyacyl CoANADP oxidoreductase, encoded by WP_003802477.1.
- 3 Hydroxy 6 phenylhexanoic acid + ATP + CoA → 3 Hydroxyphenylhexanoyl CoA + AMP + Diphosphate in the cytosol. R 3 Hydroxyacid Acyl CoA Synthetase  Phenyl C60, encoded by WP_336580015.1.
- 3 Oxophenylhexanoyl CoA + H+ + NADPH ⇌ 3 Hydroxyphenylhexanoyl CoA + NADP+ in the cytosol. R  Hydroxyacyl CoANADP oxidoreductase, encoded by WP_003802477.1.
- 3 Hydroxy 7 phenylheptanoic acid + ATP + CoA → 3 Hydroxyphenylheptanoyl CoA + AMP + Diphosphate in the cytosol. R 3 Hydroxyacid Acyl CoA Synthetase  Phenyl C70, encoded by WP_336580015.1.
- 3 Oxophenylheptanoyl CoA + H+ + NADPH ⇌ 3 Hydroxyphenylheptanoyl CoA + NADP+ in the cytosol. R  Hydroxyacyl CoANADP oxidoreductase, encoded by WP_003802477.1.
- 3 Hydroxy 8 phenyloctanoic acid + ATP + CoA → 3 Hydroxyphenyloctanoyl CoA + AMP + Diphosphate in the cytosol. R 3 Hydroxyacid Acyl CoA Synthetase  Phenyl C80, encoded by WP_336580015.1.
- 3 Oxophenyloctanoyl CoA + H+ + NADPH ⇌ 3 Hydroxyphenyloctanoyl CoA + NADP+ in the cytosol. R  Hydroxyacyl CoANADP oxidoreductase, encoded by WP_003802477.1.
- 3 Hydroxy 9 phenylnonanoic acid + ATP + CoA → 3 Hydroxyphenylnonanoyl CoA + AMP + Diphosphate in the cytosol. R 3 Hydroxyacid Acyl CoA Synthetase  Phenyl C90, encoded by WP_336580015.1.
- 3 Oxophenylnonanoyl CoA + H+ + NADPH ⇌ 3 Hydroxyphenylnonanoyl CoA + NADP+ in the cytosol. R  Hydroxyacyl CoANADP oxidoreductase, encoded by WP_003802477.1.
- 3 Hydroxy 4 acetylthiobutanyl CoA + H2O → 3 Hydroxy 4 acetylthiobutanoic acid + CoA + H+ in the cytosol. 3 Hydroxy 4 Acetylthiobutanoyl CoA Hydrolase, no gene assigned.
- 3 oxo 4Z decenoyl CoA + H+ + NADPH ⇌ 3 Hydroxy 4Z decenoyl CoA + NADP+ in the cytosol. 3R  3 Hydroxyacyl CoANADP oxidoreductase, encoded by WP_003802477.1.
- 3 Hydroxy 4Z decenoyl CoA ⇌ 2 trans 4 cis decadienoyl CoA + H2O in the cytosol. 3 hydroxyacyl Coa dehydratase   R  3 hydroxy  4Z  decenyl CoA, no gene assigned.
- 3 Hydroxy 4Z decenoyl CoA + H2O → 3 Hydroxy 4Z decenic acid + CoA + H+ in the cytosol. R hydroxy phenyl acyl CoA thioesterase  C101, no gene assigned.
- 3 Hydroxy 4Z decenic acid + ATP + CoA → 3 Hydroxy 4Z decenoyl CoA + AMP + Diphosphate in the cytosol. R 3 Hydroxyacid Acyl CoA Synthetase  C101, encoded by WP_336580015.1.
- 3 Oxo 6 acetylthiohexanoyl CoA + H+ + NADPH ⇌ 3 Hydroxy 6 acetylthiohexanoyl CoA + NADP+ in the cytosol. R  Hydroxyacyl CoANADP oxidoreductase, encoded by WP_003802477.1.
- 3 Hydroxy 6 acetylthiohexanoyl CoA + H2O → 3 Hydroxy 6acetylthiohexanoic acid + CoA + H+ in the cytosol. R hydroxy acetylthio acyl CoA thioesterase  Acetylthio C60, no gene assigned.
- 3 Hydroxy 6acetylthiohexanoic acid + ATP + CoA → 3 Hydroxy 6 acetylthiohexanoyl CoA + AMP + Diphosphate in the cytosol. R 3 Hydroxyacid Acyl CoA Synthetase  Acetylthio C60, encoded by WP_336580015.1.
- 3 Hydroxyhexadecanoic acid + ATP + CoA → 3 Hydroxyhexadecanoyl CoA + AMP + Diphosphate in the cytosol. R 3 Hydroxyacid Acyl CoA Synthetase  C160, encoded by WP_336580015.1.
- 3 Hydroxyhexadecanoyl CoA + H2O → 3 Hydroxyhexadecanoic acid + CoA + H+ in the cytosol. R hydroxy acyl CoA thioesterase  C160, no gene assigned.
- 3 Hydroxypentanoic acid + ATP + CoA → 3 Hydroxpypentoyl CoA + AMP + Diphosphate in the cytosol. R 3 Hydroxyacid Acyl CoA Synthetase  C50, encoded by WP_336580015.1.
- 3 Hydroxpypentoyl CoA + H2O → 3 Hydroxypentanoic acid + CoA + H+ in the cytosol. R hydroxy acyl CoA thioesterase  C50, no gene assigned.
- 3 Hydroxy 4 acetylthiobutanoic acid + ATP + CoA → 3 Hydroxy 4 acetylthiobutanyl CoA + AMP + Diphosphate in the cytosol. R 3 Hydroxyacid Acyl CoA Synthetase  Acetylthio C40, encoded by WP_336580015.1.
- 3 Hydroxy 4 acetylthiobutanyl CoA + H2O → 3 Hydroxy 4 acetylthiobutanoic acid + CoA + H+ in the cytosol. R hydroxy acetylthio acyl CoA thioesterase  Acetylthio C40, no gene assigned.

Subsystem: PHAs Metabolism